Sulfur metabolism in Salinispora tropica CNB 440
Subsystem of EMBL GEMs Salinispora tropica CNB 440, a genome-scale metabolic model of Salinispora tropica CNB 440. It holds 8 reactions and 4 genes.
The model file names no subsystems; reactions are grouped by the subsystem or pathway that their identifiers have in BiGG, VMH, KEGG or MetaCyc, so a group may be only a fragment of its pathway.

1. FMNH2 dependent monooxygenase (FDMOtau)
   Reduced FMN + O2 + Taurine -> Aminoacetaldehyde + FMN + H+ + H2O + Sulfite  (cytosol)
   Genes: WP_012014055.1

2. Aminoacetaldehyde oxidation (ALDD31)
   Aminoacetaldehyde + H2O + NAD+ -> Glycine + 2 H+ + NADH  (cytosol)
   Genes: WP_011904868.1

3. Sulfite reductase (ferredoxin dependent) (SULR3)
   8 H+ + Sulfite + 3 Ferredoxin (reduced form 4:2) -> 3 H2O + Hydrogen sulfide + 3 Ferredoxin (oxidized form 4:2)  (cytosol)

4. Sulfite reductase (NADPH2) (SULRi), EC 1.8.1.2
   5 H+ + 3 NADPH + Sulfite -> 3 H2O + Hydrogen sulfide + 3 NADP+  (cytosol)

5. MSHAMID
   H2O + Bimane conjugated mycothiol (mtb) -> 1D-myo-inositol 2-deoxy-D-glucopyranoside + Acetyl-cystine-bimane  (cytosol)
   Genes: WP_026274780.1

6. Mycothiol synthase (MSHS)
   Acetyl-CoA + Cys-1D-myo-inositol 2-deoxy-D-glucopyranoside -> CoA + Mycothiol (reduced)  (cytosol)
   Genes: WP_011904211.1

7. Metanesulfonate reductase  NADPH2 (MSULR), EC 1.8.2.2
   3 H2O + 3 NADP+ + Methanethiol <-> 4 H+ + Methanesulfonate + 3 NADPH  (cytosol)

8. PAPSSH, EC 3.6.2.2
   H2O + 3'-Phosphoadenylyl sulfate -> 2 H+ + Adenosine 3',5'-bisphosphate + Sulfate  (cytosol)